# Cell wall organisation > hemicellulose > heteromannan > biosynthesis > mannan biosynthesis accessory protein

Organism: Amborella trichopoda
Source: MapMan bin assignment (PLAZA 5.0)

Genes assigned to this bin (2):
- ATR0580G191
- ATR0796G275

Identifier: 21.2.3.1.2
Parent bin: Cell wall organisation > hemicellulose > heteromannan > biosynthesis
